# Carbohydrate metabolism > nucleotide sugar biosynthesis > nucleotide rhamnose biosynthesis > UDP-L-rhamnose synthase (RHM)

Organism: Lactuca sativa
Source: MapMan bin assignment (PLAZA 5.0)

Genes assigned to this bin (4):
- Lsat_1_v5_gn_7_100160
- Lsat_1_v5_gn_9_101680
- Lsat_1_v5_gn_6_15640
- Lsat_1_v5_gn_7_100181

Identifier: 3.13.6.1
Parent bin: Carbohydrate metabolism > nucleotide sugar biosynthesis > nucleotide rhamnose biosynthesis
